EMBL GEMs Lentzea guizhouensis DHS C013: Exchange and demand reactions
Organism: Lentzea guizhouensis DHS C013
178 reactions.

Boundary reactions, extracellular space, both ways: D-Glucose; H2O; H+; 2 Hydroxymethyl phenol; 2-Phosphoglycolate; 3'-AMP; 3'-cmp; 3'-GMP; 3 Hydroxyphenylacetic acid; 3'-UMP; 4-Hydroxybenzaldehyde; Chloride; Dextrin; Starch; L-Arabinose; 4-Aminobutanoate; Acetaldehyde; Choline; Phosphate; R Acetoin; Acetyl-cystine-bimane; Adenosine; Inosine; Ammonium; Adenine; 2-Oxoglutarate; L-Malate; D-Alanyl-D-alanine; L-Asparagine; D-Alanine; L-Glutamine; L-Threonine; L-Arginine; Allantoin; AMP; Cys-Gly; Maltose; Maltotriose; N-Acetyl-D-glucosamine(anhydrous)N-Acetylmuramic acid; D Arabinose; Fe3+; Arbutin; L-Lysine; Ornithine; L-Aspartate; Arsenite; Arsenate; Potassium; L-Proline; Beta-Alanine; Cellobiose; Methanol; Alpha Methyl D glucoside; Beta Methylglucoside; Bimane; Butanesulfonate; Benzoate; Calcium; Citrate; Magnesium; Mn2+; Co2+; Zinc; Succinate; CMP; CO2; L-Carnitine; Cytosine; Cu2+; O2; L-Glutamate; Cytidine; Diacetyl; Deoxyadenosine; DAMP; Decanoate (n-C10:0); DCMP; Deoxycytidine; 2-Dehydro-3-deoxy-D-gluconate; DGMP; Deoxyguanosine; Deoxyribose; DTMP; D-Galacturonate; Ethanolamine; Fe2+; Enterochelin; Folate; Fumarate; Sn-Glycero-3-phosphoethanolamine; D-Galactose; D-Galactonate; Reduced glutathione; D-Gluconate; D Gluconate; D-Glucarate; D-Glucuronate; Beta-1,3/1,4-glucan (Barley, n=6, Glc beta1->3,4 Glc); Beta-1,3/1,4-glucan (Barley, n=4, Glc beta1->3,4 Glc); Glycerol 3-phosphate; D-Glyceraldehyde; Glycine betaine; Glycerol; GMP; Guanosine; Guanine; Hydrogen sulfide; 3-hydroxycinnamic acid; Protoheme; Hexanesulfonate; L-Histidine; 4-Hydroxyphenylacetate; 3-(3-hydroxy-phenyl)propionate; Hydroquinone; Hypoxanthine; Taurine; Isobutyrate; IMP; Myo-Inositol; Isethionic acid; Alpha L Arabinan; Lactose; L-Lactate; Laminaribiose; Laminarin (n=30 repeat units, beta -1,3 glc); Maltoheptaose; Maltotetraose; Mannotetraose; Melibiose; L-Methionine; Molybdate; Methanesulfonate; Nitrite; UMP; Nitric oxide; Uridine; Oxaloacetate; Octanoate (n-C8:0); Orotate; Phenylacetic acid; Phthiocerol dimycocerosate A (Mtb); (R)-Pantothenate; Propionate (n-C3:0); L-Prolinylglycine; Putrescine; Pyridoxine; Pyruvate; Sulfate; Urate; Raffinose.
Boundary reactions, extracellular space, both ways: Ribitol; Spermidine; Urea; D-Ribose; L-Rhamnose; Salmochelin-S4; Salicin; D-Sorbitol; Shikimate; Sulfur; D-tartrate; L-tartrate; Thymidine; Trehalose; Uracil; Vanillin; Xanthosine 5'-phosphate; Xanthosine; Xylan (12 backbone units, 3 glcur side chain); Xylan (4 backbone units, 1 glcur side chain); Xylan (8 backbone units, 2 glcur side chain); Xylotriose; D-Xylose; Xylobiose.
Boundary reactions, cytosol, leaves the system: 4-Hydroxy-benzyl alcohol; 5'-deoxyribose; Bis-molybdopterin guanine dinucleotide; Siroheme.